Cell cycle organisation > DNA replication > elongation > DNA-tracking platform > PCNA sliding clamp loader complex > component RFC2
Quercus lobata, MapMan bin assignment (PLAZA 5.0)

Identifier: 13.2.3.4.2.2
Parent bin: Cell cycle organisation > DNA replication > elongation > DNA-tracking platform > PCNA sliding clamp loader complex

Genes assigned to this bin (1):
- RFC2 (replication factor C 2)
